Acetyl-CoA biosynthesis in Pseudolactococcus hodotermopsidis

Class: Metabolic intermediate biosynthesis. Proteins placed by automatic annotation (unreviewed entries).

Sub-pathway: acetyl-CoA from acetate
Step 1 of 2: acetate kinase (EC 2.7.2.1). Genes: ackA1 (Hs30E_00050, A0A6A0BAP0)
  acetate + ATP = acetyl phosphate + ADP [RHEA:11352]
